phosphatidylglycerol biosynthesis I (plastidic)

Organism: Solanum melongena
Source: EggplantCyc enzyme list, placed on PMN pathways by enzyme name (computationally predicted pathway/genome database)

Reaction steps:
[CDP-diacylglycerol biosynthesis II]
1. glycerone phosphate + NAD(P)H + H+ => sn-glycerol 3-phosphate + NAD(P)+ (EC 1.1.1.94; GLYC3PDEHYDROGBIOSYN-RXN)
   no enzyme is linked to this step in the database
2. an acyl-[acyl-carrier protein] + sn-glycerol 3-phosphate => a 2-lysophosphatidate + a soluble [acyl-carrier protein] (EC 2.3.1.15; RXN-10462)
   enzyme: acyl-acp:sn-glycerol-3-phosphate 1-O-acyltransferase, encoded by SME2.5_02132.1_G00003.1, SME2.5_02132.1_G00004.1, SME2.5_02959.1_G00003.1, SME2.5_03019.1_G00003.1, SME2.5_00230.1_G00007.1, SME2.5_00367.1_G00003.1, SME2.5_04665.1_G00002.1, SME2.5_00723.1_G00006.1, SME2.5_00867.1_G00001.1, SME2.5_07605.1_G00001.1, SME2.5_07605.1_G00003.1
3. a 2-lysophosphatidate + an acyl-[acyl-carrier protein] => a phosphatidate + a soluble [acyl-carrier protein] (EC 2.3.1.51; 1-ACYLGLYCEROL-3-P-ACYLTRANSFER-RXN)
   no enzyme is linked to this step in the database
4. CTP + a phosphatidate + H+ => a CDP-diacylglycerol + diphosphate (EC 2.7.7.41; CDPDIGLYSYN-RXN)
   enzyme: CTP:phosphatidate cytidyltransferase, encoded by SME2.5_01973.1_G00002.1, SME2.5_02364.1_G00008.1, SME2.5_01027.1_G00012.1, SME2.5_01135.1_G00002.1
5. a CDP-diacylglycerol + sn-glycerol 3-phosphate => CMP + a phosphatidylglycerophosphate + H+ (EC 2.7.8.5; PHOSPHAGLYPSYN-RXN)
   enzyme: phosphatidylglycerophosphate synthase, encoded by SME2.5_09445.1_G00002.1, SME2.5_01488.1_G00005.1
6. a phosphatidylglycerophosphate + H2O => a phosphatidylglycerol + phosphate (EC 3.1.3.27; PGPPHOSPHA-RXN)
   enzyme: phosphatidylglycerophosphatase, encoded by SME2.5_00135.1_G00017.1

Genes (18): SME2.5_02132.1_G00003.1, SME2.5_02132.1_G00004.1, SME2.5_02959.1_G00003.1, SME2.5_03019.1_G00003.1, SME2.5_00230.1_G00007.1, SME2.5_00367.1_G00003.1, SME2.5_04665.1_G00002.1, SME2.5_00723.1_G00006.1, SME2.5_00867.1_G00001.1, SME2.5_07605.1_G00001.1, SME2.5_07605.1_G00003.1, SME2.5_01973.1_G00002.1, SME2.5_02364.1_G00008.1, SME2.5_01027.1_G00012.1, SME2.5_01135.1_G00002.1, SME2.5_09445.1_G00002.1, SME2.5_01488.1_G00005.1, SME2.5_00135.1_G00017.1

Identifier: PWY4FS-7
Pathway class: Phosphatidylglycerol Biosynthesis
Sub-pathways: CDP-diacylglycerol biosynthesis II
Evidence in the reference record: computational

Summary (from the reference record of this pathway):
This pathway occurs in the plastid. Plastid envelop and thylakoid membranes are predominated by glycolipids. Phosphatidylglycerol is the the only phospholipid found in chloroplast thylakoids, and is critical for the structural and functional integrity of the thylakoid membranes. In this pathway, phosphatidylglycerol is assembled de novo from the newly synthesized fatty acids (acyl-ACPs) within the plastid. It is also referred as the prokaryotic pathway. In Arabidopsis, this pathway accounts for about 85% of phosphatidylglycerol in the plastid.
